Organism: Roseovarius faecimaris. Proteins placed by automatic annotation (unreviewed entries).

Sub-pathway: betaine aldehyde from choline (cytochrome c reductase route)
Step 1 of 1: choline dehydrogenase (EC 1.1.99.1). Genes: betA (EI983_05625, A0A6I6IVV0)
  choline + A = betaine aldehyde + AH2 [RHEA:17433]

Not placed at a step:
Other members. Genes: betI (EI983_05610, A0A6I6IND0)

Pathway: betaine biosynthesis via choline pathway (amine and polyamine biosynthesis) in Roseovarius faecimaris.
